Valine, leucine, and isoleucine metabolism in Bacillus okuhidensis DSM 13666
Subsystem of EMBL GEMs Bacillus okuhidensis DSM 13666, a genome-scale metabolic model of Bacillus okuhidensis DSM 13666. It holds 19 reactions and 15 genes.
The model file names no subsystems; reactions are grouped by the subsystem or pathway that their identifiers have in BiGG, VMH, KEGG or MetaCyc, so a group may be only a fragment of its pathway.

reaction | equation | compartment | EC | gene rule | PMID
3-hydroxyisobutyryl-CoA hydrolase | H2O + (S)-3-Hydroxyisobutyryl-CoA => CoA + H+ + 3-Hydroxy-2-methylpropanoate | cytosol | 3.1.2.4 | FED51_RS13070 [WP_053430894_1] | -
Acetolactate synthase | H+ + 2 Pyruvate => (S)-2-Acetolactate + CO2 | cytosol | 2.2.1.6 | ilvN [WP_010899204_1] and ilvB [WP_053430573_1] | -
Ketol-acid reductoisomerase (2,3-dihydroxy-3-methylbutanoate) | (R)-2,3-Dihydroxy-3-methylbutanoate + NADP+ <=> (S)-2-Acetolactate + H+ + NADPH | cytosol | 1.1.1.86 | ilvC [WP_010899203_1] | -
Acyl CoA dehydrogenase  isobutyryl CoA | O2 + 2 Isobutyryl-CoA => 2 H2O + 2 2-Methylprop-2-enoyl-CoA | cytosol | 1.3.99.2 | FED51_RS17745 [WP_010899618_1] or FED51_RS06325 [WP_053431652_1] or FED51_RS11210 [WP_053431966_1] | -
Dihydroxy-acid dehydratase (2,3-dihydroxy-3-methylbutanoate) | (R)-2,3-Dihydroxy-3-methylbutanoate => 3-Methyl-2-oxobutanoate + H2O | cytosol | 4.2.1.9 | ilvD [WP_053430572_1] | -
2-isopropylmalate synthase | 3-Methyl-2-oxobutanoate + Acetyl-CoA + H2O => 3-Carboxy-3-hydroxy-4-methylpentanoate + CoA + H+ | cytosol | 2.3.3.13 | FED51_RS15525 [WP_053430574_1] | -
2-isopropylmalate hydratase | 2-Isopropylmaleate + H2O <=> 3-Carboxy-3-hydroxy-4-methylpentanoate | cytosol | 4.2.1.33 | WP_053430575.1 and leuD [WP_053430576_1] | -
Valine dehydrogenase | H2O + NAD+ + L-Valine <=> 3-Methyl-2-oxobutanoate + H+ + NADH + Ammonium | cytosol | 1.4.1.23, 1.4.1.9 | bcd [WP_053430724_1] | -
Valine transaminase | 2-Oxoglutarate + L-Valine <=> 3-Methyl-2-oxobutanoate + L-Glutamate | cytosol | 2.6.1.6 | FED51_RS11105 [WP_010898313_1] | -
Isoleucine transaminase | 2-Oxoglutarate + L-Isoleucine <=> (S)-3-Methyl-2-oxopentanoate + L-Glutamate | cytosol | 2.6.1.42 | FED51_RS11105 [WP_010898313_1] | -
Leucine transaminase | 2-Oxoglutarate + L-Leucine <=> 4-Methyl-2-oxopentanoate + L-Glutamate | cytosol | 2.6.1.67 | FED51_RS11105 [WP_010898313_1] | -
L leucine dehydrogenase | H2O + L-Leucine + NAD+ <=> 4-Methyl-2-oxopentanoate + H+ + NADH + Ammonium | cytosol | 1.4.1.9 | bcd [WP_053430724_1] | -
3-isopropylmalate dehydrogenase | 3-Carboxy-2-hydroxy-4-methylpentanoate + NAD+ => 3-Carboxy-4-methyl-2-oxopentanoate + H+ + NADH | cytosol | 1.1.1.85 | leuB [WP_010899201_1] | -
2-Oxo-4-methyl-3-carboxypentanoate decarboxylation | 3-Carboxy-4-methyl-2-oxopentanoate + H+ => 4-Methyl-2-oxopentanoate + CO2 | cytosol | 1.1.1.85 | none (spontaneous) | -
3-isopropylmalate dehydratase | 3-Carboxy-2-hydroxy-4-methylpentanoate <=> 2-Isopropylmaleate + H2O | cytosol | 4.2.1.33 | WP_053430575.1 and leuD [WP_053430576_1] | -
L-threonine deaminase | L-Threonine => 2-Oxobutanoate + Ammonium | cytosol | 4.3.1.19 | WP_053431331.1 | -
2-aceto-2-hydroxybutanoate synthase | 2-Oxobutanoate + H+ + Pyruvate => (S)-2-Aceto-2-hydroxybutanoate + CO2 | cytosol | 2.2.1.6 | ilvN [WP_010899204_1] and ilvB [WP_053430573_1] | -
Ketol-acid reductoisomerase (2-Acetolactate) | (S)-2-Aceto-2-hydroxybutanoate + H+ + NADPH <=> (R)-2,3-Dihydroxy-3-methylpentanoate + NADP+ | cytosol | 1.1.1.86 | ilvC [WP_010899203_1] | -
Dihydroxy-acid dehydratase (2,3-dihydroxy-3-methylpentanoate) | (R)-2,3-Dihydroxy-3-methylpentanoate => (S)-3-Methyl-2-oxopentanoate + H2O | cytosol | 4.2.1.9 | ilvD [WP_053430572_1] | -